Phosphatidylethanolamine biosynthesis in Lichtheimia corymbifera JMRC:FSU:9682

Class: Phospholipid metabolism. Proteins placed by automatic annotation (unreviewed entries).

Sub-pathway: phosphatidylethanolamine from CDP-diacylglycerol
Step 1 of 2: CDP-diacylglycerol--serine O-phosphatidyltransferase (EC 2.7.8.8). Genes: LCOR_01678.1 (A0A068RIF6)
  a CDP-1,2-diacyl-sn-glycerol + L-serine = a 1,2-diacyl-sn-glycero-3-phospho-L-serine + CMP + H(+) [RHEA:16913]
Step 2 of 2: phosphatidylserine decarboxylase (EC 4.1.1.65). Genes: PSD1 (LCOR_06577.1, A0A068S2F8), PSD2 (LCOR_07983.1, A0A068S3P6)
  a 1,2-diacyl-sn-glycero-3-phospho-L-serine + H(+) = a 1,2-diacyl-sn-glycero-3-phosphoethanolamine + CO2 [RHEA:20828]

Not placed at a step:
Other members. Genes: LCOR_04330.1 (A0A068RS99), LCOR_09399.1 (A0A068S9D2)
